L-methionine biosynthesis via de novo pathway in Psychrobacillus vulpis

Class: Amino-acid biosynthesis. Proteins placed by automatic annotation (unreviewed entries).

Sub-pathway: L-homoserine from L-aspartate
Step 1 of 3: aspartate kinase (EC 2.7.2.4). Genes: FG384_13075 (A0A544TPH0), FG384_10550 (A0A544TQZ4)
  L-aspartate + ATP = 4-phospho-L-aspartate + ADP [RHEA:23776]
Step 2 of 3: aspartate-semialdehyde dehydrogenase (EC 1.2.1.11). Genes: asd (FG384_05085, A0A544TU35)
  L-aspartate 4-semialdehyde + phosphate + NADP(+) = 4-phospho-L-aspartate + NADPH + H(+) [RHEA:24284]
Step 3 of 3: homoserine dehydrogenase (EC 1.1.1.3). Genes: FG384_07020 (A0A544TSS4)
  L-homoserine + NADP(+) = L-aspartate 4-semialdehyde + NADPH + H(+) [RHEA:15761]

Sub-pathway: O-acetyl-L-homoserine from L-homoserine
Step 1 of 1: homoserine O-acetyltransferase (EC 2.3.1.31). Genes: metA (FG384_06025, A0A544TT72)
  L-homoserine + acetyl-CoA = O-acetyl-L-homoserine + CoA [RHEA:13701]
